# Purine metabolism - Pontibacter sp. SGAir0037
KEGG pathway pont00230
Organism: Pontibacter sp. SGAir0037 (Prokaryotes > Bacteria > Bacteroidota > Pontibacter)
Derived from the reference map by orthology, which does not show that the pathway is active here.
Only part of this genome's gene assignments is listed here.
Class: Metabolism > Nucleotide metabolism

Guanine ribonucleotide degradation, GMP => Urate (module M00959, partly present):
(1) GMP => Guanosine. GMP + H2O <=> Guanosine + Orthophosphate (R01227, EC 3.1.3.5). Catalysed by 5'/3'-nucleotidase: C1N53_00845.
(2) Guanosine <=> Guanine. Guanosine + Orthophosphate <=> Guanine + alpha-D-Ribose 1-phosphate (R02147, EC 2.4.2.1). Catalysed by purine-nucleoside phosphorylase: C1N53_02105.
(3) Guanine => Xanthine. Reaction R01676.
(4) Xanthine => Urate. Xanthine + NAD+ + H2O <=> Urate + NADH + H+ (R02103, EC 1.17.1.4). Catalysed by xanthine dehydrogenase YagR molybdenum-binding subunit: C1N53_03085, C1N53_03135; xanthine dehydrogenase YagT iron-sulfur-binding subunit: C1N53_03075, C1N53_03145.

Further reactions:
- 5'-Phosphoribosylglycinamide => 5'-Phosphoribosyl-N-formylglycinamide. 10-Formyltetrahydrofolate + 5'-Phosphoribosylglycinamide <=> Tetrahydrofolate + 5'-Phosphoribosyl-N-formylglycinamide (R04325, EC 2.1.2.2). Catalysed by phosphoribosylglycinamide formyltransferase 1: purN (C1N53_15955).
- 5'-Phosphoribosyl-N-formylglycinamide => 2-(Formamido)-N1-(5'-phosphoribosyl)acetamidine. ATP + 5'-Phosphoribosyl-N-formylglycinamide + L-Glutamine + H2O <=> ADP + Orthophosphate + 2-(Formamido)-N1-(5'-phosphoribosyl)acetamidine + L-Glutamate (R04463, EC 6.3.5.3). Catalysed by phosphoribosylformylglycinamidine synthase: C1N53_12940; phosphoribosylformylglycinamidine synthase subunit PurS: C1N53_19915.
- 5-Carboxyamino-1-(5-phospho-D-ribosyl)imidazole <=> 1-(5-Phospho-D-ribosyl)-5-amino-4-imidazolecarboxylate (R07405, EC 5.4.99.18). Catalysed by 5-(carboxyamino)imidazole ribonucleotide mutase: purE (C1N53_01030).
- IMP => Inosine. IMP + H2O <=> Inosine + Orthophosphate (R01126, EC 3.1.3.5). Catalysed by 5'/3'-nucleotidase: C1N53_00845.
- AMP => Adenosine. AMP + H2O <=> Adenosine + Orthophosphate (R00183, EC 3.1.3.5). Catalysed by 5'/3'-nucleotidase: C1N53_00845.
- Inosine <=> Hypoxanthine. Inosine + Orthophosphate <=> Hypoxanthine + alpha-D-Ribose 1-phosphate (R01863, EC 2.4.2.1). Catalysed by purine-nucleoside phosphorylase: C1N53_02105.
- Hypoxanthine => Xanthine. Hypoxanthine + NAD+ + H2O <=> Xanthine + NADH + H+ (R01768, EC 1.17.1.4). Catalysed by xanthine dehydrogenase YagR molybdenum-binding subunit: C1N53_03085, C1N53_03135; xanthine dehydrogenase YagT iron-sulfur-binding subunit: C1N53_03075, C1N53_03145.
- GMP <=> GDP. ATP + GMP <=> ADP + GDP (R00332, EC 2.7.4.8). Catalysed by guanylate kinase: C1N53_14800.
- Adenine => Hypoxanthine. Adenine + H2O <=> Hypoxanthine + Ammonia (R01244, EC 3.5.4.2). Catalysed by adenine deaminase: ade (C1N53_15170).
- Hypoxanthine => IMP. IMP + Diphosphate <=> Hypoxanthine + 5-Phospho-alpha-D-ribose 1-diphosphate (R01132, EC 2.4.2.8). Catalysed by hypoxanthine phosphoribosyltransferase: hpt (C1N53_22065).
- Adenine <=> Deoxyadenosine. Deoxyadenosine + Orthophosphate <=> Adenine + 2-Deoxy-D-ribose 1-phosphate (R02557, EC 2.4.2.1). Catalysed by purine-nucleoside phosphorylase: C1N53_02105.
- dAMP <=> Deoxyadenosine. dAMP + H2O <=> Deoxyadenosine + Orthophosphate (R02088, EC 3.1.3.5). Catalysed by 5'/3'-nucleotidase: C1N53_00845.
- Deoxyinosine <=> Hypoxanthine. Deoxyinosine + Orthophosphate <=> Hypoxanthine + 2-Deoxy-D-ribose 1-phosphate (R02748, EC 2.4.2.1). Catalysed by purine-nucleoside phosphorylase: C1N53_02105.
- Adenosine <=> Adenine. Adenosine + Orthophosphate <=> Adenine + alpha-D-Ribose 1-phosphate (R01561, EC 2.4.2.1). Catalysed by purine-nucleoside phosphorylase: C1N53_02105.
- Xanthine => Xanthosine 5'-phosphate. Xanthosine 5'-phosphate + Diphosphate <=> Xanthine + 5-Phospho-alpha-D-ribose 1-diphosphate (R02142, EC 2.4.2.8). Catalysed by hypoxanthine phosphoribosyltransferase: hpt.
- Xanthosine 5'-phosphate => Xanthosine. Xanthosine 5'-phosphate + H2O <=> Xanthosine + Orthophosphate (R02719, EC 3.1.3.5). Catalysed by 5'/3'-nucleotidase: C1N53_00845.
- Xanthosine <=> Xanthine. Xanthosine + Orthophosphate <=> Xanthine + alpha-D-Ribose 1-phosphate (R02297, EC 2.4.2.1). Catalysed by purine-nucleoside phosphorylase: C1N53_02105.
- Urea => HCO3- + Ammonia. Urea + 2 H2O <=> HCO3- + 2 Ammonia (R13420, EC 3.5.1.5). Catalysed by urease subunit alpha: ureC (C1N53_13150).
- Guanine => GMP. GMP + Diphosphate <=> Guanine + 5-Phospho-alpha-D-ribose 1-diphosphate (R01229, EC 2.4.2.8). Catalysed by hypoxanthine phosphoribosyltransferase: hpt.
- dGMP <=> Deoxyguanosine. dGMP + H2O <=> Deoxyguanosine + Orthophosphate (R01968, EC 3.1.3.5). Catalysed by 5'/3'-nucleotidase: C1N53_00845.
- dGMP <=> dGDP. ATP + dGMP <=> ADP + dGDP (R02090, EC 2.7.4.8). Catalysed by guanylate kinase: C1N53_14800.
- dZMP => dZDP. dZMP + ATP <=> dZDP + ADP (R12852, EC 2.7.4.8). Catalysed by guanylate kinase: C1N53_14800.
- Deoxyguanosine <=> Guanine. Deoxyguanosine + Orthophosphate <=> Guanine + 2-Deoxy-D-ribose 1-phosphate (R01969, EC 2.4.2.1). Catalysed by purine-nucleoside phosphorylase: C1N53_02105.
- GTP => Guanosine 3'-diphosphate 5'-triphosphate. ATP + GTP <=> AMP + Guanosine 3'-diphosphate 5'-triphosphate (R00429, EC 2.7.6.5). Catalysed by GTP diphosphokinase / guanosine-3',5'-bis(diphosphate) 3'-diphosphatase: C1N53_13300.
- Guanosine 3',5'-bis(diphosphate) <=> GDP. Guanosine 3',5'-bis(diphosphate) + H2O <=> GDP + Diphosphate (R00336, EC 3.1.7.2). Catalysed by GTP diphosphokinase / guanosine-3',5'-bis(diphosphate) 3'-diphosphatase: C1N53_13300.
- 3'-AMP => Adenosine. 3'-AMP + H2O <=> Adenosine + Orthophosphate (R01562, EC 3.1.3.6). Catalysed by 5'/3'-nucleotidase: C1N53_00845.
- Guanosine 3'-phosphate => Guanosine. Guanosine 3'-phosphate + H2O <=> Guanosine + Orthophosphate (R02148, EC 3.1.3.6). Catalysed by 5'/3'-nucleotidase: C1N53_00845.
- Adenylyl sulfate => 3'-Phosphoadenylyl sulfate. ATP + Adenylyl sulfate <=> ADP + 3'-Phosphoadenylyl sulfate (R00509, EC 2.7.1.25). Catalysed by adenylylsulfate kinase: cysC (C1N53_00380).

Modules complete in this genome:
- De novo purine biosynthesis, PRPP + glutamine => IMP (M00048)
